Organism: Gossypium anomalum. Proteins placed by automatic annotation (unreviewed entries).

Sub-pathway: (S)-allantoin from urate
Step 1 of 3: factor independent urate hydroxylase (EC 1.7.3.3). Genes: CXB51_004730 (A0A8J6DC28)
  urate + O2 + H2O = 5-hydroxyisourate + H2O2 [RHEA:21368]

Pathway: urate degradation (purine metabolism) in Gossypium anomalum.
